Hormone signaling - Arabidopsis lyrata (lyrate rockcress)
KEGG pathway aly04081
Organism: Arabidopsis lyrata (lyrate rockcress) (Eukaryotes > Plants > Eudicots > Mustard family)
Derived from the reference map by orthology, which does not show that the pathway is active here.
Only part of this genome's gene assignments is listed here.
Class: Environmental Information Processing > Signaling molecules and interaction

Genes:
9303191: guanine nucleotide-binding protein G(I)/G(S)/G(T) subunit beta-1 [K04536]
9305047: heptahelical transmembrane protein 4 isoform X1 [K07297]
9305430: heptahelical transmembrane protein 2 [K07297]
9308002: heptahelical transmembrane protein 1 [K07297]
9309173: solute carrier family 40 member 2 isoform X1 [K14685]
9315814: solute carrier family 40 member 1 [K14685]
